Galactose metabolism in Pilimelia anulata

Class: Carbohydrate metabolism. Proteins placed by automatic annotation (unreviewed entries).

Member: UDP-glucose 4-epimerase (EC 5.1.3.2). Genes: GCM10010123_23110 (A0A8J3B4D8)
  UDP-alpha-D-glucose = UDP-alpha-D-galactose [RHEA:22168]
